Organism: Mycobacterium pseudokansasii. Proteins placed by automatic annotation (unreviewed entries).

Sub-pathway: protein N(6)-(lipoyl)lysine from octanoyl-[acyl-carrier-protein]
Step 1 of 2: lipoyl(octanoyl) transferase (EC 2.3.1.181). Genes: lipB (LAUMK142_03421, A0A498QYQ0)
  octanoyl-[ACP] + L-lysyl-[protein] = N(6)-octanoyl-L-lysyl-[protein] + holo-[ACP] + H(+) [RHEA:17665]
Step 2 of 2: lipoyl synthase (EC 2.8.1.8). Genes: lipA (LAUMK142_03422, A0A498QTL5)
  [[Fe-S] cluster scaffold protein carrying a second [4Fe-4S](2+) cluster] + N(6)-octanoyl-L-lysyl-[protein] + 2 oxidized [2Fe-2S]-[ferredoxin] + 2 S-adenosyl-L-methionine + 4 H(+) = [[Fe-S] cluster scaffold protein] + N(6)-[(R)-dihydrolipoyl]-L-lysyl-[protein] + 4 Fe(3+) + 2 hydrogen sulfide + 2 5'-deoxyadenosine + 2 L-methionine + 2 reduced [2Fe-2S]-[ferredoxin] [RHEA:16585]

Pathway: protein lipoylation via endogenous pathway (protein modification) in Mycobacterium pseudokansasii.
